A KEGG organism pathway
Organism: Dialister pneumosintes (Prokaryotes > Bacteria > other Bacillota > Dialister)
The steps and any description are KEGG's general ones. This genome's genes are matched to them by orthology.

Reactions
* UDP-alpha-D-galactose <=> UDP-glucose. UDP-glucose <=> UDP-alpha-D-galactose (R00291, EC 5.1.3.2). Catalysed by UDP-glucose 4-epimerase: BCB69_01965.
* D-Tagatose 6-phosphate <=> D-Tagatose 1,6-bisphosphate. D-Tagatose 6-phosphate + ATP <=> D-Tagatose 1,6-bisphosphate + ADP (R03236, EC 2.7.1.11). Catalysed by 6-phosphofructokinase 1: BCB69_00160.
* D-Tagatose 6-phosphate <=> D-Tagatose 1,6-bisphosphate. CTP + D-Tagatose 6-phosphate <=> CDP + D-Tagatose 1,6-bisphosphate (R03237, EC 2.7.1.11). Catalysed by 6-phosphofructokinase 1: BCB69_00160.
* D-Tagatose 6-phosphate <=> D-Tagatose 1,6-bisphosphate. UTP + D-Tagatose 6-phosphate <=> UDP + D-Tagatose 1,6-bisphosphate (R03238, EC 2.7.1.11). Catalysed by 6-phosphofructokinase 1: BCB69_00160.
* D-Tagatose 6-phosphate <=> D-Tagatose 1,6-bisphosphate. ITP + D-Tagatose 6-phosphate <=> IDP + D-Tagatose 1,6-bisphosphate (R03239, EC 2.7.1.11). Catalysed by 6-phosphofructokinase 1: BCB69_00160.

This pathway is Galactose metabolism - Dialister pneumosintes.
KEGG pathway dpn00052
Class: Metabolism > Carbohydrate metabolism
